A KEGG organism pathway
Organism: Corynebacterium cystitidis (Prokaryotes > Bacteria > Actinomycetota > Corynebacterium)
Projected from a reference pathway through KEGG orthologs, so not all of it need apply to this organism.

Reactions:
UDP-glucose <=> UDP-glucuronate. UDP-glucose + H2O + 2 NAD+ <=> UDP-glucuronate + 2 NADH + 2 H+ (R00286, EC 1.1.1.22). Catalysed by UDPglucose 6-dehydrogenase: ugd (SAMEA4530656_0481), UdgA1 (SAMEA4530656_0572).
D-Xylulose <=> D-Xylulose 5-phosphate. ATP + D-Xylulose <=> ADP + D-Xylulose 5-phosphate (R01639, EC 2.7.1.17). Catalysed by xylulokinase: xylB (SAMEA4530656_2707).
D-Glucose 1-phosphate => UDP-glucose. UTP + D-Glucose 1-phosphate <=> Diphosphate + UDP-glucose (R00289, EC 2.7.7.9). Catalysed by UTP--glucose-1-phosphate uridylyltransferase: galU (SAMEA4530656_0480), gtaB (SAMEA4530656_1604).
D-Glucuronate <=> D-Fructuronate (R01482, EC 5.3.1.12). Catalysed by glucuronate isomerase: uxaC (SAMEA4530656_0343).
D-Fructuronate <=> D-Mannonate. D-Mannonate + NAD+ <=> D-Fructuronate + NADH + H+ (R02454, EC 1.1.1.57). Catalysed by fructuronate reductase: por (SAMEA4530656_0342).
D-Galacturonate <=> D-Tagaturonate (R01983, EC 5.3.1.12). Catalysed by glucuronate isomerase: uxaC.
D-Xylose <=> D-Xylulose (R01432, EC 5.3.1.5). Catalysed by xylose isomerase: xylA (SAMEA4530656_2708).
D-Ribulose 5-phosphate <=> D-Xylulose 5-phosphate (R01529, EC 5.1.3.1). Catalysed by ribulose-phosphate 3-epimerase: rpe (SAMEA4530656_1027).

This pathway is Pentose and glucuronate interconversions - Corynebacterium cystitidis.
KEGG pathway ccys00040
Class: Metabolism > Carbohydrate metabolism
